A KEGG organism pathway
Organism: Odocoileus virginianus (white-tailed deer) (Eukaryotes > Animals > Mammals > Artiodactyla)
Projected from a reference pathway through KEGG orthologs, so not all of it need apply to this organism.

## Interactions and regulation (reference wiring, genes placed by orthology)
  C2 activates C3.
  C3 activates C3AR1.
  C3AR1 indirectly activates NFKB1/RELA.
  NFKB1/RELA has lost its interaction with NFKBIA.
  NFKB1/RELA induces expression of TNF, IL1B, IL6, IL12A/IL12B and CXCL8.
  C4A activates C3.
  C5 activates C5AR1.
  C5AR1 indirectly activates NFKB1/RELA.
  CD14 activates TLR4.
  TLR4 activates the complex of MYD88 + TIRAP.
  Ethanol activates C1QA/C1QB/C1QC.
  Ethanol indirectly activates IL17A.
  IL17A activates the complex of IL17RA + IL17RC.
  The complex of IL17RA + IL17RC indirectly activates NFKBIA.
  The complex of LY96 + TLR4 activates TICAM1.
  TICAM1 activates the complex of TRAF3 + TRAF6.
  MYD88 activates the complex of IRAK1 + IRAK4.
  The complex of IRAK1 + IRAK4 activates TRAF6.
  TRAF6 activates the complex of MAP3K7 + TAB1 + TAB2.
  The complex of MAP3K7 + TAB1 + TAB2 activates CHUK/IKBKB/IKBKG by phosphorylation.
  CHUK/IKBKB/IKBKG phosphorylates NFKBIA.
  TRAF3 activates the complex of TBK1 + IKBKE.
  The complex of TBK1 + IKBKE activates IRF3 by phosphorylation.
  IRF3 induces expression of 139033697 [IFNA]/139033705 [IFNA] and 110122128 [IFNB]/110122129 [IFNB]/139039507 [IFNB].
  FASLG activates FAS.
  FAS activates FADD.
  TNF activates TNFRSF1A.
  TNFRSF1A activates the complex of FADD + TRADD and the complex of RIPK1 + TRADD.
  TNFRSF1A indirectly activates SREBF1.
  The complex of RIPK1 + TRADD activates the complex of MAP3K7 + TAB3 + TAB2.
  The complex of MAP3K7 + TAB3 + TAB2 activates CHUK/IKBKB/IKBKG by phosphorylation.
  SREBF1 indirectly activates SREBF1.
  SREBF1 induces expression of FASN, ACACA, SCD/SCD5 and LPIN3/LPIN1/LPIN2.
  139038450 [TRA2] activates LPIN3/LPIN1/LPIN2.
  LPIN3/LPIN1/LPIN2 activates the complex of PPARA + PPARGC1A.
  LPIN3/LPIN1/LPIN2 inhibits SREBF1.
  The complex of PPARA + PPARGC1A induces expression of CPT1A, ACADVL, ACADM, ACOX3/ACOX1 and FABP1.
  ADIPOQ activates ADIPOR2/ADIPOR1.
  ADIPOR2/ADIPOR1 indirectly activates Calcium cation.
  Calcium cation activates CAMKK2.
  CAMKK2 activates PRKAA1 group (PRKAA1, PRKAA2, PRKAB1, PRKAB2, PRKAG2, PRKAG1, PRKAG3) by phosphorylation.
  PRKAA1 group activates PPARGC1A and MLYCD by phosphorylation.
  PRKAA1 group inhibits ACACB and ACACA by phosphorylation.
  PRKAA1 group activates NAD+.
  PRKAA1 group indirectly inhibits SREBF1.
  NAD+ activates SIRT1.
  Ethanol indirectly inhibits ADIPOR2/ADIPOR1 and PRKAA1 group.
  Ethanol activates NOX4.
  NOX4 activates Reactive oxygen species.
  Reactive oxygen species inhibits AKT1/AKT3/AKT2.
  Reactive oxygen species activates MAP3K5, MAP2K3/MAP2K6 and MAP3K14.
  MAP3K5 activates MAP2K4/MAP2K7.
  MAP2K4/MAP2K7 activates MAPK9/MAPK10/MAPK8 by phosphorylation.
  AKT1/AKT3/AKT2 activates CTNNB1 by phosphorylation.
  AKT1/AKT3/AKT2 inhibits GSK3B by phosphorylation.
  GSK3B inhibits CTNNB1 by phosphorylation.
  CTNNB1 activates TCF7 group (TCF7, TCF7L1, TCF7L2, LEF1).
  TCF7 group induces expression of CCND1.
  MAP2K3/MAP2K6 activates MAPK14 group (MAPK14, MAPK13, MAPK11, MAPK12).
  MAP3K14 activates CHUK/IKBKB/IKBKG.
  NFKBIA has lost its interaction with RELA/NFKB1.
  Acetaldehyde indirectly inhibits PRKAA1 group.
  Malonyl-CoA inhibits CPT1A/CPT1B/CPT1C.
  Reactive oxygen species indirectly inhibits PRKAA1 group.

## Genes
  ADH5 (110142460): S-(hydroxymethyl)glutathione dehydrogenase / alcohol dehydrogenase [K00121; EC 1.1.1.284, 1.1.1.1]
  ALDH3A2 (110138526): aldehyde dehydrogenase (NAD+) [K00128; EC 1.2.1.3]
  ALDH2 (110144292): aldehyde dehydrogenase (NAD+) [K00128; EC 1.2.1.3]
  ALDH1B1 (110148574): aldehyde dehydrogenase (NAD+) [K00128; EC 1.2.1.3]
  ALDH9A1 (110144632): aldehyde dehydrogenase family 9 member A1 [K00149; EC 1.2.1.47, 1.2.1.3]
  ACOX3 (110151556): acyl-CoA oxidase [K00232; EC 1.3.3.6]
  ACOX1 (110152053): acyl-CoA oxidase [K00232; EC 1.3.3.6]
  ACADM (110143370): acyl-CoA dehydrogenase [K00249; EC 1.3.8.7]
  SCD (110122967): stearoyl-CoA desaturase (Delta-9 desaturase) [K00507; EC 1.14.19.1]
  SCD5 (110136871): stearoyl-CoA desaturase (Delta-9 desaturase) [K00507; EC 1.14.19.1]
  FASN (110145577): fatty acid synthase, animal type [K00665; EC 2.3.1.85]
  C2 (110139426): complement component 2 [K01332; EC 3.4.21.43]
  MLYCD (110151680): malonyl-CoA decarboxylase [K01578; EC 4.1.1.9]
  ACACB (110146411): acetyl-CoA carboxylase / biotin carboxylase 2 [K01946; EC 6.4.1.2, 6.3.4.14, 2.1.3.15]
  CTNNB1 (110144888): catenin beta 1 [K02105]
  CASP3 (110148264): caspase 3 [K02187; EC 3.4.22.56]
  FADD (110143625): FAS-associated death domain protein [K02373]
  NFKB1 (110142656): nuclear factor NF-kappa-B p105 subunit [K02580]
  TCF7 (110146932): transcription factor 7 [K02620]
  RIPK1 (110133562): receptor-interacting serine/threonine-protein kinase 1 [K02861; EC 2.7.11.1]
  GSK3B (110142510): glycogen synthase kinase 3 beta [K03083; EC 2.7.11.26]
  TNF (110146721): tumor necrosis factor superfamily, member 2 [K03156]
  TNFRSF1A (110128120): (RefSeq) tumor necrosis factor receptor superfamily member 1A [K03158]
  TRADD (110131936): tumor necrosis factor receptor type 1-associated DEATH domain protein [K03171]
  TRAF3 (110150499): TNF receptor-associated factor 3 [K03174]
  TRAF6 (110144875): TNF receptor-associated factor 6 [K03175; EC 2.3.2.27]
  C1QA (110125508): complement C1q subcomponent subunit A [K03986]
  C1QB (139032217): complement C1q subcomponent subunit B [K03987]
  C1QC (110125468): complement C1q subcomponent subunit C [K03988]
  C4A (110139391): complement component 4 [K03989]
  C3 (110152969): complement component 3 [K03990]
  C5 (110137330): complement component 5 [K03994]
  C3AR1 (110140350): C3a anaphylatoxin chemotactic receptor [K04009]
  C5AR1 (110139889): (RefSeq) C5a anaphylatoxin chemotactic receptor 1 [K04010]
  FASLG (110142995): (RefSeq) tumor necrosis factor ligand superfamily member 6 [K04389]
  FAS (110138638): (RefSeq) tumor necrosis factor receptor superfamily member 6 isoform X1 [K04390]
  CD14 (110129335): (RefSeq) monocyte differentiation antigen CD14 [K04391]
  TAB1 (110130039): TAK1-binding protein 1 [K04403]
  TAB2 (110137388): TAK1-binding protein 2 [K04404]
  MAP3K5 (110140316): mitogen-activated protein kinase kinase kinase 5 [K04426; EC 2.7.11.25]
  MAP3K7 (110123644): mitogen-activated protein kinase kinase kinase 7 [K04427; EC 2.7.11.25]
  MAP2K4 (110146312): mitogen-activated protein kinase kinase 4 [K04430; EC 2.7.12.2]
  MAP2K7 (110140432): mitogen-activated protein kinase kinase 7 [K04431; EC 2.7.12.2]
  MAP2K3 (110151006): mitogen-activated protein kinase kinase 3 [K04432; EC 2.7.12.2]
  MAP2K6 (110145173): mitogen-activated protein kinase kinase 6 [K04433; EC 2.7.12.2]
  MAPK9 (110124700): mitogen-activated protein kinase 8/9/10 (c-Jun N-terminal kinase) [K04440; EC 2.7.11.24]
  MAPK10 (110142760): mitogen-activated protein kinase 8/9/10 (c-Jun N-terminal kinase) [K04440; EC 2.7.11.24]
  MAPK8 (110152500): mitogen-activated protein kinase 8/9/10 (c-Jun N-terminal kinase) [K04440; EC 2.7.11.24]
  MAPK14 (110126246): p38 MAP kinase [K04441; EC 2.7.11.24]
  MAPK13 (110126266): p38 MAP kinase [K04441; EC 2.7.11.24]
  MAPK11 (110130173): p38 MAP kinase [K04441; EC 2.7.11.24]
  MAPK12 (110130210): p38 MAP kinase [K04441; EC 2.7.11.24]
  AKT1 (110139687): RAC serine/threonine-protein kinase [K04456; EC 2.7.11.1]
  AKT3 (110144907): RAC serine/threonine-protein kinase [K04456; EC 2.7.11.1]
  AKT2 (110150104): RAC serine/threonine-protein kinase [K04456; EC 2.7.11.1]
  MAP3K14 (110124793): mitogen-activated protein kinase kinase kinase 14 [K04466; EC 2.7.11.25]
  CHUK (110122947): inhibitor of nuclear factor kappa-B kinase subunit alpha [K04467; EC 2.7.11.10]
  TCF7L1 (110134759): transcription factor 7-like 1 [K04490]
  TCF7L2 (110128553): transcription factor 7-like 2 [K04491]
  LEF1 (110142661): lymphoid enhancer-binding factor 1 [K04492]
  CCND1 (110141465): G1/S-specific cyclin-D1 [K04503]
  IL1B (110132571): interleukin 1 beta [K04519]
  MYD88 (110151533): myeloid differentiation primary response protein MyD88 [K04729]
  IRAK1 (110136267): interleukin-1 receptor-associated kinase 1 [K04730; EC 2.7.11.1]
  IRAK4 (110132082): interleukin-1 receptor-associated kinase 4 [K04733; EC 2.7.11.1]
  NFKBIA (110122883): NF-kappa-B inhibitor alpha [K04734]
  RELA (110145932): transcription factor p65 [K04735]
  IL17RA (110142733): (RefSeq) interleukin-17 receptor A [K05164]
  IL17RC (110133509): interleukin 17 receptor C [K05166]
  LBP (110147546): lipopolysaccharide-binding protein [K05399]
  LY96 (110142675): lymphocyte antigen 96 [K05400]
  TIRAP (110149957): toll-interleukin 1 receptor (TIR) domain-containing adaptor protein [K05403]
  IL6 (110136592): interleukin 6 [K05405]
  IL12A (110152039): interleukin 12A [K05406]
  TBK1 (110130669): TANK-binding kinase 1 [K05410; EC 2.7.11.10]
  IRF3 (110132324): interferon regulatory factor 3 [K05411]
  139033697: interferon alpha-1 [K05414]
  139033705: interferon alpha-1-like [K05414]
  110122128: interferon beta-2-like [K05415]
  110122129: interferon beta-2-like [K05415]
  139039507: interferon beta-2-like [K05415]
  IL12B (110143648): interleukin 12B [K05425]
  IL17A (110146464): interleukin 17A [K05489]
  TICAM1 (110151043): toll-like receptor adapter molecule 1 [K05842]
  SREBF1 (110151041): sterol regulatory element-binding transcription factor 1 [K07197]
  PRKAA1 (110128724): 5'-AMP-activated protein kinase, catalytic alpha subunit [K07198; EC 2.7.11.31]
  PRKAA2 (110144424): 5'-AMP-activated protein kinase, catalytic alpha subunit [K07198; EC 2.7.11.31]
  PRKAB1 (110140572): 5'-AMP-activated protein kinase, regulatory beta subunit [K07199]
  PRKAB2 (110147510): 5'-AMP-activated protein kinase, regulatory beta subunit [K07199]
  PRKAG2 (110124531): 5'-AMP-activated protein kinase, regulatory gamma subunit [K07200]
  PRKAG1 (110133171): 5'-AMP-activated protein kinase, regulatory gamma subunit [K07200]
  PRKAG3 (110144750): 5'-AMP-activated protein kinase, regulatory gamma subunit [K07200]
  FOXO1 (110126740): forkhead box protein O1 [K07201]
  PPARGC1A (110150379): alpha peroxisome proliferator-activated receptor gamma coactivator 1-alpha [K07202]
  IKBKB (110129762): inhibitor of nuclear factor kappa-B kinase subunit beta [K07209; EC 2.7.11.10]
  IKBKG (110137460): inhibitor of nuclear factor kappa-B kinase subunit gamma [K07210]
  IKBKE (110139028): inhibitor of nuclear factor kappa-B kinase subunit epsilon [K07211; EC 2.7.11.10]
  PPARA (110142735): peroxisome proliferator-activated receptor alpha [K07294]
  ADIPOQ (110152125): adiponectin [K07296]
  ADIPOR2 (110141910): adiponectin receptor [K07297]
  ADIPOR1 (110143985): adiponectin receptor [K07297]
  CAMKK2 (110130490): calcium/calmodulin-dependent protein kinase kinase 2 [K07359; EC 2.7.11.17]
  CYP2E1 (110128951): cytochrome P450 family 2 subfamily E1 [K07415; EC 1.14.14.-]
  FABP1 (110134799): fatty acid-binding protein 1, liver [K08750]
  CPT1A (110131425): carnitine O-palmitoyltransferase 1, liver isoform [K08765; EC 2.3.1.21]
  FOXO3 (110126755): forkhead box protein O3 [K09408]
  ACADVL (110150192): very long chain acyl-CoA dehydrogenase [K09479; EC 1.3.8.9]
  CXCL8 (110131880): interleukin 8 [K10030]
  TLR4 (110148483): (RefSeq) toll-like receptor 4 [K10160]
  ACACA (110132057): acetyl-CoA carboxylase / biotin carboxylase 1 [K11262; EC 6.4.1.2, 6.3.4.14, 2.1.3.15]
  SIRT1 (110122380): NAD-dependent protein deacetylase sirtuin 1 [K11411; EC 2.3.1.286]
  TAB3 (110123263): TAK1-binding protein 3 [K12793]
  139038450: transformer-2 protein homolog beta [K12897]
  110144519: alcohol dehydrogenase 1/7 [K13951; EC 1.1.1.1]
  110142457: alcohol dehydrogenase 6 [K13952; EC 1.1.1.1]
  ADH4 (110142458): alcohol dehydrogenase 4 [K13980; EC 1.1.1.1]
  ALDH7A1 (110128577): aldehyde dehydrogenase family 7 member A1 [K14085; EC 1.2.1.31, 1.2.1.8, 1.2.1.3]
  LPIN3 (110122278): phosphatidate phosphatase LPIN [K15728; EC 3.1.3.4]
  LPIN1 (110130907): phosphatidate phosphatase LPIN [K15728; EC 3.1.3.4]
  LPIN2 (110132810): phosphatidate phosphatase LPIN [K15728; EC 3.1.3.4]
  CPT1B (110125040): carnitine O-palmitoyltransferase 1, muscle isoform [K19523; EC 2.3.1.21]
  CPT1C (110132319): carnitine O-palmitoyltransferase 1, brain isoform [K19524; EC 2.3.1.21]
  NOX4 (110130804): NADPH oxidase 4 [K21423; EC 1.6.3.-]

The pathway described above: Alcoholic liver disease - Odocoileus virginianus (white-tailed deer)
KEGG pathway ovr04936
Class: Human Diseases > Endocrine and metabolic disease
